# Glyoxylate and dicarboxylate metabolism - Stomoxys calcitrans (stable fly)
KEGG pathway scac00630
Organism: Stomoxys calcitrans (stable fly) (Eukaryotes > Animals > Insects > Diptera)
Derived from the reference map by orthology, which does not show that the pathway is active here.
Only part of this genome's gene assignments is listed here.
Class: Metabolism > Carbohydrate metabolism

## Photorespiration (module M00532, partly present)
1) D-Ribulose 1,5-bisphosphate => 2-Phosphoglycolate + 3-Phospho-D-glycerate. Reaction R03140.
2) 2-Phosphoglycolate => Glycolate. 2-Phosphoglycolate + H2O <=> Glycolate + Orthophosphate (R01334, EC 3.1.3.18). Catalysed by phosphoglycolate phosphatase: 106091395.
3) Glycolate + Oxygen <=> Glyoxylate + Hydrogen peroxide (R00475, EC 1.1.3.15). Catalysed by (S)-2-hydroxy-acid oxidase: Hao (106083303).
4) Hydrogen peroxide => Oxygen. 2 Hydrogen peroxide <=> Oxygen + 2 H2O (R00009, EC 1.11.1.6). Catalysed by catalase: 106090954.
5) From the product of step 3: Glyoxylate + L-Glutamate => 2-Oxoglutarate + Glycine. Glycine + 2-Oxoglutarate <=> Glyoxylate + L-Glutamate (R00372, EC 2.6.1.44). Catalysed by alanine-glyoxylate transaminase / (R)-3-amino-2-methylpropionate-pyruvate transaminase: 106091501; alanine-glyoxylate transaminase / serine-glyoxylate transaminase / serine-pyruvate transaminase: Agxt (106083005).
- Alternative to step 5: Glyoxylate => Glycine. L-Alanine + Glyoxylate <=> Pyruvate + Glycine (R00369, EC 2.6.1.44). Catalysed by alanine-glyoxylate transaminase / (R)-3-amino-2-methylpropionate-pyruvate transaminase: 106091501; alanine-glyoxylate transaminase / serine-glyoxylate transaminase / serine-pyruvate transaminase: Agxt.
6) Glycine => L-Serine. 5,10-Methylenetetrahydrofolate + Glycine + H2O <=> Tetrahydrofolate + L-Serine (R00945, EC 2.1.2.1). Catalysed by glycine hydroxymethyltransferase: Shmt (106085490).
7) L-Serine + Glyoxylate <=> Hydroxypyruvate + Glycine (R00588, EC 2.6.1.45). Catalysed by alanine-glyoxylate transaminase / serine-glyoxylate transaminase / serine-pyruvate transaminase: Agxt.
8) Hydroxypyruvate => D-Glycerate. D-Glycerate + NAD+ <=> Hydroxypyruvate + NADH + H+ (R01388, EC 1.1.1.81). Catalysed by glyoxylate/hydroxypyruvate reductase: 106089219. Alternatively: D-Glycerate + NADP+ <=> Hydroxypyruvate + NADPH + H+ (R01392, EC 1.1.1.79, 1.1.1.81). Catalysed by glyoxylate/hydroxypyruvate reductase: 106089219.
9) D-Glycerate => 3-Phospho-D-glycerate. Reaction R01514.
10) From the product of step 7: Glycine => Ammonia. Glycine + Tetrahydrofolate + NAD+ <=> 5,10-Methylenetetrahydrofolate + Ammonia + CO2 + NADH + H+ (R01221, EC 1.4.1.27). Catalysed by glycine cleavage system P protein (glycine dehydrogenase): 106080380; dihydrolipoyl dehydrogenase: 106091399; glycine cleavage system T protein (aminomethyltransferase): 106094984.

## Further reactions
- Acetyl-CoA => Acetoacetyl-CoA. 2 Acetyl-CoA <=> CoA + Acetoacetyl-CoA (R00238, EC 2.3.1.9). Catalysed by acetyl-CoA C-acetyltransferase: Acat2 (106084818).
- Acetyl-CoA + Oxaloacetate <=> Citrate. Citrate + CoA <=> Acetyl-CoA + H2O + Oxaloacetate (R00351, EC 2.3.3.1). Catalysed by citrate synthase: kdn (106085744).
- (S)-Malate <=> Oxaloacetate. (S)-Malate + NAD+ <=> Oxaloacetate + NADH + H+ (R00342, EC 1.1.1.37). Catalysed by malate dehydrogenase: Mdh1 (106081158); malate dehydrogenase: Mdh2 (106089244).
- Glycolate <=> Glyoxylate. Glycolate + NADP+ <=> Glyoxylate + NADPH + H+ (R00465, EC 1.1.1.79). Catalysed by glyoxylate/hydroxypyruvate reductase: 106089219.
- L-Glutamate => L-Glutamine. ATP + L-Glutamate + Ammonia <=> ADP + Orthophosphate + L-Glutamine (R00253, EC 6.3.1.2). Catalysed by glutamine synthetase: Gs2 (106081789), 106084505, 106084515.
- Hydroxypyruvate <=> 2-Hydroxy-3-oxopropanoate (R01394, EC 5.3.1.22). Catalysed by hydroxypyruvate isomerase: Gip (106096239).
- D-Glycerate => 2-Phospho-D-glycerate. D-Glycerate + ATP <=> 2-Phospho-D-glycerate + ADP (R08572, EC 2.7.1.165). Catalysed by glycerate 2-kinase: 106090533.
- Acetate => Acetyl-CoA. ATP + Acetate + CoA <=> AMP + Diphosphate + Acetyl-CoA (R00235, EC 6.2.1.1). Catalysed by acetyl-CoA synthetase: AcCoAS (106094587).
- N-Formylderivatives => Formate. L-Formylkynurenine + H2O <=> Formate + L-Kynurenine (R01959, EC 3.5.1.9). Catalysed by arylformamidase: 106092578.

## Modules complete in this genome
- Glycine cleavage system (M00621)
